Pathway: Thiamine metabolism - Treponema succinifaciens
KEGG pathway tsu00730
Organism: Treponema succinifaciens (Prokaryotes > Bacteria > Spirochaetota > Treponema)
Derived from the reference map by orthology, which does not show that the pathway is active here.
Class: Metabolism > Metabolism of cofactors and vitamins

## Thiamine salvage pathway, HMP/HET => TMP (module M00899, complete in this genome)
(1) 5-(2-Hydroxyethyl)-4-methylthiazole => 4-Methyl-5-(2-phosphooxyethyl)thiazole. ATP + 5-(2-Hydroxyethyl)-4-methylthiazole <=> ADP + 4-Methyl-5-(2-phosphooxyethyl)thiazole (R04448, EC 2.7.1.50). Catalysed by hydroxyethylthiazole kinase: Tresu_0809.
(2) New starting compound: 4-Amino-5-hydroxymethyl-2-methylpyrimidine => 4-Amino-2-methyl-5-(phosphooxymethyl)pyrimidine. ATP + 4-Amino-5-hydroxymethyl-2-methylpyrimidine <=> ADP + 4-Amino-2-methyl-5-(phosphooxymethyl)pyrimidine (R03471, EC 2.7.1.49). Catalysed by hydroxymethylpyrimidine/phosphomethylpyrimidine kinase: Tresu_0807.
(3) 4-Amino-2-methyl-5-(phosphooxymethyl)pyrimidine => 4-Amino-5-hydroxymethyl-2-methylpyrimidine diphosphate. ATP + 4-Amino-2-methyl-5-(phosphooxymethyl)pyrimidine <=> ADP + 4-Amino-5-hydroxymethyl-2-methylpyrimidine diphosphate (R04509, EC 2.7.4.7). Catalysed by hydroxymethylpyrimidine/phosphomethylpyrimidine kinase: Tresu_0807.
(4) 4-Amino-5-hydroxymethyl-2-methylpyrimidine diphosphate + 4-Methyl-5-(2-phosphooxyethyl)thiazole => Thiamin monophosphate. 4-Amino-5-hydroxymethyl-2-methylpyrimidine diphosphate + 4-Methyl-5-(2-phosphooxyethyl)thiazole <=> Diphosphate + Thiamin monophosphate (R03223, EC 2.5.1.3). Catalysed by thiamine-phosphate pyrophosphorylase: Tresu_0808.

## Further reactions
Adenylyl-[sulfur-carrier protein] => Thiocarboxy-[sulfur-carrier protein]. [Enzyme]-S-sulfanylcysteine + Adenylyl-[sulfur-carrier protein] + Reduced acceptor <=> AMP + Thiocarboxy-[sulfur-carrier protein] + [Enzyme]-cysteine + Acceptor (R07461, EC 2.8.1.4). Catalysed by tRNA uracil 4-sulfurtransferase: Tresu_1577.
4-Amino-5-hydroxymethyl-2-methylpyrimidine diphosphate + 2-(2-Carboxy-4-methylthiazol-5-yl)ethyl phosphate => Thiamin monophosphate. 4-Amino-5-hydroxymethyl-2-methylpyrimidine diphosphate + 2-(2-Carboxy-4-methylthiazol-5-yl)ethyl phosphate <=> Thiamin monophosphate + Diphosphate + CO2 (R10712, EC 2.5.1.3). Catalysed by thiamine-phosphate pyrophosphorylase: Tresu_0808.
Thiamin monophosphate => Thiamine. Thiamin monophosphate + H2O <=> Thiamine + Orthophosphate (R02135, EC 3.1.3.100). Catalysed by ribosome biogenesis GTPase / thiamine phosphate phosphatase: Tresu_1798.
Thiamine => Thiamin diphosphate. ATP + Thiamine <=> AMP + Thiamin diphosphate (R00619, EC 2.7.6.2). Catalysed by thiamine pyrophosphokinase: Tresu_1217.
Thiamin diphosphate => Thiamin monophosphate. Thiamin diphosphate + H2O <=> Thiamin monophosphate + Orthophosphate (R00615, EC 3.6.1.-). Catalysed by ribosome biogenesis GTPase / thiamine phosphate phosphatase: Tresu_1798.
Thiamin diphosphate => Thiamin triphosphate. Thiamin diphosphate + ADP <=> Thiamin triphosphate + AMP (R11319, EC 2.7.4.3). Catalysed by adenylate kinase: Tresu_1503.
D-Glyceraldehyde 3-phosphate + Pyruvate => 1-Deoxy-D-xylulose 5-phosphate. Pyruvate + D-Glyceraldehyde 3-phosphate <=> 1-Deoxy-D-xylulose 5-phosphate + CO2 (R05636, EC 2.2.1.7). Catalysed by 1-deoxy-D-xylulose-5-phosphate synthase: Tresu_1150, Tresu_1946.
[Enzyme]-cysteine + L-Cysteine => [Enzyme]-S-sulfanylcysteine. [Enzyme]-cysteine + L-Cysteine <=> [Enzyme]-S-sulfanylcysteine + L-Alanine (R07460, EC 2.8.1.7). Catalysed by cysteine desulfurase: Tresu_1863.

## Modules complete in this genome
Thiamine salvage pathway, HMP/HET => TMP (M00899)
